# Phosphonate and phosphinate metabolism - Oleidesulfovibrio alaskensis
KEGG pathway dde00440
Organism: Oleidesulfovibrio alaskensis (Prokaryotes > Bacteria > Thermodesulfobacteriota > Oleidesulfovibrio)
Projected from a reference pathway through KEGG orthologs, so not all of it need apply to this organism.
Class: Metabolism > Metabolism of other amino acids

## Reactions
- Methylphosphonate => alpha-D-Ribose 1-methylphosphonate 5-triphosphate. ATP + Methylphosphonate <=> alpha-D-Ribose 1-methylphosphonate 5-triphosphate + Adenine (R10185, EC 2.7.8.37). Catalysed by alpha-D-ribose 1-methylphosphonate 5-triphosphate synthase subunit PhnL: Dde_3333; alpha-D-ribose 1-methylphosphonate 5-triphosphate synthase subunit PhnI: Dde_3330; alpha-D-ribose 1-methylphosphonate 5-triphosphate synthase subunit PhnH: Dde_3329; alpha-D-ribose 1-methylphosphonate 5-triphosphate synthase subunit PhnG: Dde_3328.
- alpha-D-Ribose 1-methylphosphonate 5-triphosphate => alpha-D-Ribose 1-methylphosphonate 5-phosphate. alpha-D-Ribose 1-methylphosphonate 5-triphosphate + H2O <=> alpha-D-Ribose 1-methylphosphonate 5-phosphate + Diphosphate (R10186, EC 3.6.1.63). Catalysed by alpha-D-ribose 1-methylphosphonate 5-triphosphate diphosphatase: Dde_3334.
- alpha-D-Ribose 1-methylphosphonate 5-phosphate => Methane + alpha-D-Ribose 1,2-cyclic phosphate 5-phosphate. alpha-D-Ribose 1-methylphosphonate 5-phosphate + S-Adenosyl-L-methionine + Reduced acceptor <=> alpha-D-Ribose 1,2-cyclic phosphate 5-phosphate + Methane + L-Methionine + 5'-Deoxyadenosine + Acceptor (R10204, EC 4.7.1.1). Catalysed by alpha-D-ribose 1-methylphosphonate 5-phosphate C-P lyase: Dde_3331.
